MapMan bin: Cell cycle organisation > organelle division
Species: Panicum hallii
Database: MapMan bin assignment (PLAZA 5.0)
Identifier: 13.6
Parent bin: Cell cycle organisation
Child terms with annotated genes: Cell cycle organisation > organelle division > plastid division (20); Cell cycle organisation > organelle division > mitochondrion and peroxisome division (12)

Cell cycle organisation > organelle division > plastid division (20):
Pahal.1G017600, Pahal.1G116000, Pahal.1G462900, Pahal.2G016400, Pahal.2G054200, Pahal.2G361600, Pahal.2G498100, Pahal.3G048200, Pahal.3G259900, Pahal.3G294900, Pahal.3G435700, Pahal.4G112600, Pahal.4G355900, Pahal.5G278000, Pahal.5G518500, Pahal.5G527400, Pahal.7G267300, Pahal.7G328100, Pahal.7G336800, Pahal.9G394600

Cell cycle organisation > organelle division > mitochondrion and peroxisome division (12):
Pahal.1G256100 Pahal.3G299800 Pahal.4G345100 Pahal.5G018000 Pahal.5G041000 Pahal.7G118800 Pahal.7G140900 Pahal.7G234200 Pahal.9G104100 Pahal.9G460500 Pahal.9G495100 Pahal.9G631100
